L-proline biosynthesis in Idiomarina xiamenensis 10-D-4

Class: Amino-acid biosynthesis. Proteins placed by automatic annotation (unreviewed entries).

Sub-pathway: L-glutamate 5-semialdehyde from L-glutamate
Step 1 of 2: glutamate 5-kinase (EC 2.7.2.11). Genes: proB (A10D4_07795, K2KMR2)
  L-glutamate + ATP = L-glutamyl 5-phosphate + ADP [RHEA:14877]
Step 2 of 2: glutamate-5-semialdehyde dehydrogenase (EC 1.2.1.41). Genes: proA (A10D4_07800, K2L1P7)
  L-glutamate 5-semialdehyde + phosphate + NADP(+) = L-glutamyl 5-phosphate + NADPH + H(+) [RHEA:19541]

Sub-pathway: L-proline from L-glutamate 5-semialdehyde
Step 1 of 1: pyrroline-5-carboxylate reductase (EC 1.5.1.2). Genes: proC (A10D4_07745, K2KMQ4)
  L-proline + NADP(+) = (S)-1-pyrroline-5-carboxylate + NADPH + 2 H(+) [RHEA:14109]
  L-proline + NAD(+) = (S)-1-pyrroline-5-carboxylate + NADH + 2 H(+) [RHEA:14105]
